Tetrahydrobiopterin biosynthesis in Albugo candida

Class: Cofactor biosynthesis. Proteins placed by automatic annotation (unreviewed entries).

Other members. Genes: BN9_013340 (A0A024G1L7)
